Phytohormone action > signalling peptides > CRP (cysteine-rich-peptide) category > EC1-peptide activity > EC1-precursor polypeptide
Oryza sativa ssp. indica, MapMan bin assignment (PLAZA 5.0)

Identifier: 11.10.2.5.1
Parent bin: Phytohormone action > signalling peptides > CRP (cysteine-rich-peptide) category > EC1-peptide activity

Genes assigned to this bin (2):
- OsR498G0305753300.01
- OsR498G1221012800.01
